Lipoprotein biosynthesis (signal peptide cleavage) in Mucilaginibacter mali

Class: Protein modification. Proteins placed by automatic annotation (unreviewed entries).

Other members. Genes: lspA (HQ865_22495, A0A7D4TQ69), lspA (HQ865_15605, A0A7D4UPU3)
